Fatty acid biosynthesis in Mycobacterium dioxanotrophicus

Class: Lipid metabolism. Proteins placed by automatic annotation (unreviewed entries).

Other members. Genes: acpP (BTO20_13095, A0A1Y0C2R4), BTO20_31990 (A0A1Y0CBE6)
